A KEGG organism pathway
Organism: Paroceanicella profunda (Prokaryotes > Bacteria > Alphaproteobacteria > Paroceanicella)
Genes are placed on KEGG's reference pathway by orthology. The organism may not use every step.

## Reaction sequence 1
Step 1: Acetyl-CoA + Oxaloacetate <=> Citrate. Citrate + CoA <=> Acetyl-CoA + H2O + Oxaloacetate (R00351, EC 2.3.3.1). Catalysed by citrate synthase: gltA (FDP22_13715).
Step 2: Citrate <=> Isocitrate. Citrate <=> cis-Aconitate + H2O (R01325, EC 4.2.1.3). Catalysed by aconitate hydratase A / 2-methylisocitrate dehydratase: acnA (FDP22_14265). Then: Isocitrate <=> cis-Aconitate + H2O (R01900, EC 4.2.1.3). Catalysed by aconitate hydratase A / 2-methylisocitrate dehydratase: acnA. Alternatively: Citrate <=> Isocitrate (R01324, EC 4.2.1.3). Catalysed by aconitate hydratase A / 2-methylisocitrate dehydratase: acnA.
Step 3: Isocitrate => 2-Oxoglutarate. Isocitrate + NADP+ <=> Oxalosuccinate + NADPH + H+ (R01899, EC 1.1.1.42). Catalysed by isocitrate dehydrogenase: FDP22_13605, FDP22_21865. Then: Oxalosuccinate <=> 2-Oxoglutarate + CO2 (R00268, EC 1.1.1.42). Catalysed by isocitrate dehydrogenase: FDP22_13605, FDP22_21865. Alternatively: Isocitrate + NADP+ <=> 2-Oxoglutarate + CO2 + NADPH + H+ (R00267, EC 1.1.1.42). Catalysed by isocitrate dehydrogenase: FDP22_13605, FDP22_21865.
Step 4: 2-Oxoglutarate + Enzyme N6-(lipoyl)lysine => [Dihydrolipoyllysine-residue succinyltransferase] S-succinyldihydrolipoyllysine. 2-Oxoglutarate + Thiamin diphosphate <=> 3-Carboxy-1-hydroxypropyl-ThPP + CO2 (R00621, EC 1.2.4.2). Catalysed by 2-oxoglutarate dehydrogenase E1 component: FDP22_03605. Then: 3-Carboxy-1-hydroxypropyl-ThPP + Enzyme N6-(lipoyl)lysine <=> [Dihydrolipoyllysine-residue succinyltransferase] S-succinyldihydrolipoyllysine + Thiamin diphosphate (R03316, EC 1.2.4.2). Catalysed by 2-oxoglutarate dehydrogenase E1 component: FDP22_03605. Alternatively: 2-Oxoglutarate + Enzyme N6-(lipoyl)lysine <=> [Dihydrolipoyllysine-residue succinyltransferase] S-succinyldihydrolipoyllysine + CO2 (R01700, EC 1.2.4.2). Catalysed by 2-oxoglutarate dehydrogenase E1 component: FDP22_03605.
Step 5: [Dihydrolipoyllysine-residue succinyltransferase] S-succinyldihydrolipoyllysine <=> Succinyl-CoA + Enzyme N6-(dihydrolipoyl)lysine. Succinyl-CoA + Enzyme N6-(dihydrolipoyl)lysine <=> CoA + [Dihydrolipoyllysine-residue succinyltransferase] S-succinyldihydrolipoyllysine (R02570, EC 2.3.1.61). Catalysed by 2-oxoglutarate dehydrogenase E2 component (dihydrolipoamide succinyltransferase): odhB (FDP22_03600).
Step 6: Enzyme N6-(dihydrolipoyl)lysine <=> Enzyme N6-(lipoyl)lysine. Enzyme N6-(dihydrolipoyl)lysine + NAD+ <=> Enzyme N6-(lipoyl)lysine + NADH + H+ (R07618, EC 1.8.1.4). Catalysed by dihydrolipoyl dehydrogenase: lpdA (FDP22_03590), lpdA (FDP22_13030).
Step 7: Succinyl-CoA <=> Succinate. ATP + Succinate + CoA <=> ADP + Orthophosphate + Succinyl-CoA (R00405, EC 6.2.1.5). Catalysed by succinyl-CoA synthetase alpha subunit: sucD (FDP22_03610); succinyl-CoA synthetase beta subunit: sucC (FDP22_03620).
Step 8: Succinate <=> Fumarate. Quinone + Succinate <=> Hydroquinone + Fumarate (R02164, EC 1.3.5.1). Catalysed by succinate dehydrogenase flavoprotein subunit: FDP22_03670; succinate dehydrogenase iron-sulfur subunit: FDP22_03685; succinate dehydrogenase cytochrome b subunit: sdhC (FDP22_03660); succinate dehydrogenase membrane anchor subunit: sdhD (FDP22_03665).
Step 9: Fumarate <=> (S)-Malate. (S)-Malate <=> Fumarate + H2O (R01082, EC 4.2.1.2). Catalysed by fumarate hydratase, class II: fumC (FDP22_05980).
Step 10: (S)-Malate <=> Oxaloacetate. (S)-Malate + NAD+ <=> Oxaloacetate + NADH + H+ (R00342, EC 1.1.1.37). Catalysed by malate dehydrogenase: mdh (FDP22_03625).

## Reaction sequence 2
Step 1: Pyruvate + Thiamin diphosphate => 2-(alpha-Hydroxyethyl)thiamine diphosphate. Pyruvate + Thiamin diphosphate <=> 2-(alpha-Hydroxyethyl)thiamine diphosphate + CO2 (R00014, EC 1.2.4.1). Catalysed by pyruvate dehydrogenase E1 component subunit alpha: pdhA (FDP22_11830); pyruvate dehydrogenase E1 component subunit beta: FDP22_11825; pyruvate dehydrogenase E1 component: FDP22_24210.
Step 2: 2-(alpha-Hydroxyethyl)thiamine diphosphate + Enzyme N6-(lipoyl)lysine <=> [Dihydrolipoyllysine-residue acetyltransferase] S-acetyldihydrolipoyllysine + Thiamin diphosphate (R03270, EC 1.2.4.1). Catalysed by pyruvate dehydrogenase E1 component subunit alpha: pdhA; pyruvate dehydrogenase E1 component subunit beta: FDP22_11825; pyruvate dehydrogenase E1 component: FDP22_24210.
Step 3: [Dihydrolipoyllysine-residue acetyltransferase] S-acetyldihydrolipoyllysine <=> Acetyl-CoA + Enzyme N6-(dihydrolipoyl)lysine. Acetyl-CoA + Enzyme N6-(dihydrolipoyl)lysine <=> CoA + [Dihydrolipoyllysine-residue acetyltransferase] S-acetyldihydrolipoyllysine (R02569, EC 2.3.1.12). Catalysed by pyruvate dehydrogenase E2 component (dihydrolipoyllysine-residue acetyltransferase): FDP22_11820.
- Alternative to steps 1-3: Pyruvate => Acetyl-CoA. Pyruvate + CoA + NAD+ <=> Acetyl-CoA + CO2 + NADH + H+ (R00209, EC 1.2.1.104). Catalysed by pyruvate dehydrogenase E1 component subunit alpha: pdhA; pyruvate dehydrogenase E1 component subunit beta: FDP22_11825; pyruvate dehydrogenase E1 component: FDP22_24210; dihydrolipoyl dehydrogenase: lpdA; pyruvate dehydrogenase E2 component (dihydrolipoyllysine-residue acetyltransferase): FDP22_11820.
Step 4: Enzyme N6-(dihydrolipoyl)lysine <=> Enzyme N6-(lipoyl)lysine. Reaction R07618 (lpdA), as in step 6 of reaction sequence 1.

## Further reactions
- Oxaloacetate => Phosphoenolpyruvate. ATP + Oxaloacetate <=> ADP + Phosphoenolpyruvate + CO2 (R00341, EC 4.1.1.49). Catalysed by phosphoenolpyruvate carboxykinase (ATP): FDP22_10615.
- Pyruvate => Oxaloacetate. ATP + Pyruvate + HCO3- <=> ADP + Orthophosphate + Oxaloacetate (R00344, EC 6.4.1.1). Catalysed by pyruvate carboxylase: FDP22_05280.

The pathway described above: Citrate cycle (TCA cycle) - Paroceanicella profunda
KEGG pathway ppru00020
Class: Metabolism > Carbohydrate metabolism

## Modules complete in this genome
- Citrate cycle, first carbon oxidation, oxaloacetate => 2-oxoglutarate (M00010)
- Citrate cycle, second carbon oxidation, 2-oxoglutarate => oxaloacetate (M00011)
- Gluconeogenesis, oxaloacetate => fructose-6P (M00003)
- Citrate cycle (TCA cycle, Krebs cycle) (M00009)
- Pyruvate oxidation, pyruvate => acetyl-CoA (M00307)
